Starch and sucrose metabolism - Ralstonia syzygii subsp. celebesensis
KEGG pathway rsg00500
Organism: Ralstonia syzygii subsp. celebesensis (Prokaryotes > Bacteria > Betaproteobacteria > Ralstonia)
Projected from a reference pathway through KEGG orthologs, so not all of it need apply to this organism.
Only part of this genome's gene assignments is listed here.
Class: Metabolism > Carbohydrate metabolism

[Glycogen biosynthesis, glucose-1P => glycogen/starch (module M00854, partly present)]
1) D-Glucose 1-phosphate => UDP-glucose. UTP + D-Glucose 1-phosphate <=> Diphosphate + UDP-glucose (R00289, EC 2.7.7.9). Catalysed by UTP--glucose-1-phosphate uridylyltransferase: galU (JK151_08365), galU (JK151_22570).
2) UDP-glucose => Amylose. Reaction R00292.
3) From the substrate of step 1: D-Glucose 1-phosphate => ADP-glucose. Reaction R00948.
4) ADP-glucose => Amylose. ADP-glucose + Amylose <=> ADP + Amylose (R02421, EC 2.4.1.21). Catalysed by starch synthase: glgA (JK151_07935).
5) Amylose <=> Starch (R02110, EC 2.4.1.18). Catalysed by 1,4-alpha-glucan branching enzyme: glgB (JK151_07920).

[Further reactions]
- D-Glucose 1-phosphate <=> D-Glucose 6-phosphate (R08639, EC 5.4.2.2). Catalysed by phosphomannomutase / phosphoglucomutase: JK151_01210.
- D-Glucose => D-Glucose 6-phosphate. ATP + D-Glucose <=> ADP + D-Glucose 6-phosphate (R00299, EC 2.7.1.2). Catalysed by glucokinase: JK151_18520.
- alpha,alpha-Trehalose => D-Glucose. alpha,alpha-Trehalose + H2O <=> 2 D-Glucose (R00010, EC 3.2.1.28). Catalysed by alpha,alpha-trehalase: treA (JK151_23035).
- D-Glucose 6-phosphate <=> D-Fructose 6-phosphate (R00771, EC 5.3.1.9). Catalysed by glucose-6-phosphate isomerase: pgi (JK151_06650).
- UDP-glucose + D-Glucose 6-phosphate => alpha,alpha'-Trehalose 6-phosphate. UDP-glucose + alpha-D-Glucose 6-phosphate <=> UDP + alpha,alpha'-Trehalose 6-phosphate (R02737, EC 2.4.1.15). Catalysed by trehalose 6-phosphate synthase: otsA (JK151_06845).
- alpha,alpha'-Trehalose 6-phosphate => alpha,alpha-Trehalose. alpha,alpha'-Trehalose 6-phosphate + H2O <=> alpha,alpha-Trehalose + Orthophosphate (R02778, EC 3.1.3.12). Catalysed by trehalose 6-phosphate phosphatase: otsB (JK151_06850).
- alpha-Maltose 1-phosphate => Amylose. alpha-Maltose 1-phosphate + Amylose(n) <=> Orthophosphate + Amylose(n+2) (R09994, EC 2.4.99.16). Catalysed by starch synthase (maltosyl-transferring): JK151_07930.
- Cellulose => Cellobiose. Cellulose + H2O <=> Cellulose + Cellobiose (R02886, EC 3.2.1.91). Catalysed by cellulose 1,4-beta-cellobiosidase: JK151_17960.
- Cellulose => Cellodextrin. Cellulose + H2O <=> Cellulose + Cellodextrin (R11307, EC 3.2.1.4). Catalysed by endoglucanase: JK151_01450.
- Cellodextrin <=> Cellobiose (R11308, EC 3.2.1.4, 3.2.1.91). Catalysed by endoglucanase: JK151_01450; cellulose 1,4-beta-cellobiosidase: JK151_17960.
- Starch <=> Dextrin + Maltose (R02112, EC 3.2.1.1). Catalysed by maltose alpha-D-glucosyltransferase / alpha-amylase: treS (JK151_07925).
- Maltose => D-Glucose. Maltose + H2O <=> 2 D-Glucose (R00028, EC 3.2.1.20). Catalysed by alpha-glucosidase: JK151_19180.
- Maltose <=> alpha,alpha-Trehalose (R01557, EC 5.4.99.16). Catalysed by maltose alpha-D-glucosyltransferase / alpha-amylase: treS.
- Maltodextrin => Maltose. Maltodextrin + H2O <=> Maltose (R11262, EC 3.2.1.1). Catalysed by maltose alpha-D-glucosyltransferase / alpha-amylase: treS.
- Sucrose => D-Glucose + D-Fructose. Sucrose + H2O <=> D-Fructose + D-Glucose (R00801, EC 3.2.1.20, 3.2.1.26). Catalysed by alpha-glucosidase: JK151_19180; beta-fructofuranosidase: JK151_21975.
- D-Fructose => D-Fructose 6-phosphate. ATP + D-Fructose <=> ADP + D-Fructose 6-phosphate (R00760, EC 2.7.1.4). Catalysed by fructokinase: JK151_21950.
- Sucrose 6-phosphate => D-Fructose + D-Glucose 6-phosphate. Sucrose 6-phosphate + H2O <=> D-Fructose + D-Glucose 6-phosphate (R03921, EC 3.2.1.26). Catalysed by beta-fructofuranosidase: JK151_21975.
